Pathway: beta-Lactam resistance - Selenomonas ruminantium subsp. lactilytica
KEGG pathway sri01501
Organism: Selenomonas ruminantium subsp. lactilytica (Prokaryotes > Bacteria > other Bacillota > Selenomonas)
Genes are placed on KEGG's reference pathway by orthology. The organism may not use every step.
Class: Human Diseases > Drug resistance: antimicrobial

The beta-lactam antibiotics are the most widely used group of antibiotics, which exert their effect by interfering with the structural crosslinking of peptidoglycans in bacterial cell walls. Over the past decades, a rapid increase in the number of beta-lactam-resistant clinical isolates is observed. Bacterial resistance to beta-lactam antibiotics can be achieved by any of the following strategies: producing inactivating enzymes called beta-lactamases, altering the beta-lactam targets of penicillin-binding proteins (PBPs), reducing transport of beta-lactams into the periplasmic space via changes in porins, and using the mechanisms for exclusion of beta-lactams by way of efflux pumps. Resistance may result from intrinsic properties of organisms, through gene mutations, and through plasmid- and transposon-specified genes.

Interactions and regulation (reference wiring, genes placed by orthology):
- ampC/SELR_06310 [penP] inhibits beta-Lactam antibiotics.
- beta-Lactam antibiotics inhibits SELR_19680 [mrcA], pbpA and the complex of acrA + SELR_26100 [tolC].

Genes:
- SELR_03290: hypothetical protein [K01207; EC 3.2.1.52]
- SELR_06310: hypothetical protein [K17836; EC 3.5.2.6]
- ampC (SELR_07220): putative beta-lactamase [K17836; EC 3.5.2.6]
- acrA (SELR_07390): putative acriflavine resistance protein A [K03585]
- SELR_26100: hypothetical protein [K12340]
- SELR_19680: putative penicillin-binding protein I A [K05366; EC 2.4.99.28, 3.4.16.4]
- pbpA (SELR_24010): putative peptidoglycan glycosyltransferase [K05515; EC 3.4.16.4]
